Organism: Acer truncatum
Source: MapMan bin assignment (PLAZA 5.0)

Genes assigned to this bin (2):
- Atru.chr11.213
- Atru.chr2.1646

MapMan bin: Cell cycle organisation > cell cycle control > cyclin-dependent regulation > cyclin-dependent protein kinase complex > catalytic component CDKA
Identifier: 13.1.1.2.1
Parent bin: Cell cycle organisation > cell cycle control > cyclin-dependent regulation > cyclin-dependent protein kinase complex
